Organism: Trichophyton verrucosum HKI 0517. Proteins placed by automatic annotation (unreviewed entries).

Member: gluconokinase (EC 2.7.1.12). Genes: TRV_02700 (D4D6H5)
  D-gluconate + ATP = 6-phospho-D-gluconate + ADP + H(+) [RHEA:19433]

Pathway: D-gluconate degradation (carbohydrate acid metabolism) in Trichophyton verrucosum HKI 0517.
